Glycolysis in Salipaludibacillus LMS25

Genome GCF_024362805.1 (Bacilli); 10 of 18 orthologous groups present.

- Pgi, Glucose-6-phosphate isomerase (COG0166; EC 5.3.1.9): MM221_RS04255 (WP_255236996.1, 452 aa)
  alpha-D-glucose 6-phosphate = beta-D-fructose 6-phosphate
- PfkA, 6-phosphofructokinase, ATP- or PPi-dependent (COG0205; EC 2.7.1.11;EC 2.7.1.90): MM221_RS03085 (WP_255236786.1, 319 aa), MM221_RS20745 (WP_255236111.1, 319 aa)
  beta-D-fructose 6-phosphate + ATP = beta-D-fructose 1,6-bisphosphate + ADP + H(+); beta-D-fructose 6-phosphate + diphosphate = beta-D-fructose 1,6-bisphosphate + phosphate + H(+)
- RbsK, 6-phosphofructokinase, ribokinase family (COG0524; EC 2.7.1.11): MM221_RS03620 (WP_255236885.1, 295 aa), MM221_RS05995 (WP_255237302.1, 318 aa), MM221_RS16835 (WP_255235399.1, 383 aa)
  beta-D-fructose 6-phosphate + ATP = beta-D-fructose 1,6-bisphosphate + ADP + H(+)
- Fba, Fructose bisphosphate aldolase, class II (COG0191; EC 4.1.2.13): MM221_RS07045 (WP_255237491.1, 287 aa)
  beta-D-fructose 1,6-bisphosphate = D-glyceraldehyde 3-phosphate + dihydroxyacetone phosphate
- TpiA, Triosephosphate isomerase (COG0149; EC 5.3.1.1): MM221_RS05315 (WP_255237172.1, 252 aa)
  D-glyceraldehyde 3-phosphate = dihydroxyacetone phosphate
- GapA, Glyceraldehyde-3-phosphate dehydrogenase (COG0057; EC 1.2.1.12): MM221_RS05325 (WP_255237174.1, 335 aa)
  D-glyceraldehyde 3-phosphate + phosphate + NAD(+) = (2R)-3-phospho-glyceroyl phosphate + NADH + H(+)
- Pgk, 3-phosphoglycerate kinase (COG0126; EC 2.7.2.3): MM221_RS05320 (WP_255237173.1, 394 aa)
  (2R)-3-phosphoglycerate + ATP = (2R)-3-phospho-glyceroyl phosphate + ADP
- GpmI, Phosphoglycerate mutase, BPG-independent (COG0696; EC 5.4.2.12): MM221_RS05310 (WP_255237171.1, 512 aa)
  (2R)-2-phosphoglycerate = (2R)-3-phosphoglycerate
- Eno, Enolase (COG0148; EC 4.2.1.11): MM221_RS05305 (WP_255237170.1, 427 aa)
  (2R)-2-phosphoglycerate = phosphoenolpyruvate + H2O
- PykF, Pyruvate kinase (COG0469; EC 2.7.1.40): MM221_RS03080 (WP_255236785.1, 584 aa)
  pyruvate + ATP = phosphoenolpyruvate + ADP + H(+)
Not found in this genome: Glk (COG0837), Hxk (COG5026), OxdD (COG2140), Pfk2 (COG4809), Fba1 (COG3588), FbaB (COG1830), GpmA (COG0588), ApgM (COG3635)
